N(7)-methylguanine-tRNA biosynthesis in Fusarium pseudograminearum CS3096

Class: tRNA modification. Proteins placed by automatic annotation (unreviewed entries).

Member: tRNA (guanine(46)-N(7))-methyltransferase (EC 2.1.1.33). Genes: TRM8 (FPSE_09677, K3UES4)
  guanosine(46) in tRNA + S-adenosyl-L-methionine = N(7)-methylguanosine(46) in tRNA + S-adenosyl-L-homocysteine [RHEA:42708]
Other members. Genes: FPSE_11839 (K3V816)
